Organism: Flavobacterium tibetense. Proteins placed by automatic annotation (unreviewed entries).

Other members. Genes: DPN68_04930 (A0A365P2L2)

Pathway: purine nucleoside salvage (purine metabolism) in Flavobacterium tibetense.
